Protein biosynthesis > mRNA quality control > NGD No-Go Decay > DOM34-HBS1 aberrant mRNA detection complex > GTPase component HBS1/SPL33/SKI7
Dioscorea dumetorum, MapMan bin assignment (PLAZA 5.0)

Identifier: 17.3.3.1.2
Parent bin: Protein biosynthesis > mRNA quality control > NGD No-Go Decay > DOM34-HBS1 aberrant mRNA detection complex

Genes assigned to this bin (1):
- DDU689G0202
